Neuroactive ligand signaling - Pseudocercospora fijiensis
KEGG pathway pfj04082
Organism: Pseudocercospora fijiensis (Eukaryotes > Fungi > Ascomycetes > Dothideomycetes)
Derived from the reference map by orthology, which does not show that the pathway is active here.
Class: Environmental Information Processing > Signaling molecules and interaction

Neuroactive ligand signaling is a process where receptors and ligands on the cell membrane initiate intracellular signaling pathways. It plays a crucial role in the development of various brain disorders.

Interactions and regulation (reference wiring, genes placed by orthology):
- 4-Aminobutanoate is linked to MYCFIDRAFT_64454 [SLC6A1] (relation type not given).
- 4-Aminobutanoate is linked to MYCFIDRAFT_138516 [SLC32A] (relation type not given).
- Glycine is linked to MYCFIDRAFT_138516 [SLC32A] (relation type not given).

Genes:
- MYCFIDRAFT_104873: hypothetical protein [K02677; EC 2.7.11.13]
- MYCFIDRAFT_152751: hypothetical protein [K04345; EC 2.7.11.11]
- MYCFIDRAFT_41888: hypothetical protein [K04345; EC 2.7.11.11]
- MYCFIDRAFT_149799: G-protein coupled receptor alpha subunit [K04630]
- Gpa (MYCFIDRAFT_42624): guanine nucleotide binding protein, alpha subunit [K04630]
- MYCFIDRAFT_88295: g-protein beta subunit-like protein [K04536]
- MYCFIDRAFT_64454: hypothetical protein [K05034]
- MYCFIDRAFT_138516: hypothetical protein [K15015]
- MYCFIDRAFT_46738: hypothetical protein [K01049; EC 3.1.1.7]
- MYCFIDRAFT_59107: hypothetical protein [K01049; EC 3.1.1.7]
